L-histidine degradation into L-glutamate in Pseudarthrobacter psychrotolerans

Class: Amino-acid degradation. Proteins placed by automatic annotation (unreviewed entries).

Sub-pathway: N-formimidoyl-L-glutamate from L-histidine
Step 1 of 3: histidine ammonia-lyase (EC 4.3.1.3). Genes: hutH (GU243_18465, A0A6P1NSP5)
  L-histidine = trans-urocanate + NH4(+) [RHEA:21232]
Step 2 of 3: urocanate hydratase (EC 4.2.1.49). Genes: hutU (GU243_18460, A0A6P1NNX1)
  4-imidazolone-5-propanoate = trans-urocanate + H2O [RHEA:13101]

Sub-pathway: L-glutamate from N-formimidoyl-L-glutamate (hydrolase route)
Step 1 of 1: formimidoylglutamase (EC 3.5.3.8). Genes: hutG (GU243_13065, A0A6P1NMK1), hutG (GU243_18510, A0A6P1NQA9)
  N-formimidoyl-L-glutamate + H2O = formamide + L-glutamate [RHEA:22492]
